D-gluconate degradation in Leersia perrieri

Class: Carbohydrate acid metabolism. Proteins placed by automatic annotation (unreviewed entries).

Member: gluconokinase (EC 2.7.1.12). Genes: LPERR06G00860 (A0A0D9WL34)
  D-gluconate + ATP = 6-phospho-D-gluconate + ADP + H(+) [RHEA:19433]
